Path2Models BMID000000141258: D-Glutamine and D-glutamate metabolism
Organism: Ustilago maydis (strain 521 / FGSC 9021)
3 reactions and 5 genes.
The model assigns no subsystems; reactions are grouped by the KEGG pathway of their KEGG reaction, so a group may be only a fragment of its pathway. Arrows are two-way because the pipeline did not curate directions.

reaction | equation | compartment | EC | gene rule | PMID
L-Glutamine amidohydrolase | H2O + L-glutamine zwitterion <-> NH4(+) + L-glutamate | intracellular | 1.4.1.13, 1.4.7.1, 3.5.1.2, 3.5.1.38, 4.3.3.6, 6.3.5.4, 6.3.5.5 | UM03527_1 or UM05971_1 | -
L-glutamate:NAD+ oxidoreductase (deaminating) | H2O + NAD(+) + L-glutamate <-> H(+) + NADH(2-) + NH4(+) + 2-oxoglutarate | intracellular | 1.4.1.2, 1.4.1.3, 1.4.1.4 | UM05984_1 or UM02801_1 or UM03850_1 | -
L-Glutamate:NADP+ oxidoreductase (deaminating) | H2O + NADP(+) + L-glutamate <-> H(+) + NH4(+) + 2-oxoglutarate + NADPH | intracellular | 1.4.1.13, 1.4.1.2, 1.4.1.3, 1.4.1.4 | UM02801_1 or UM03850_1 or UM05984_1 | -

Genes: UM05984_1, UM02801_1, UM03850_1, UM03527_1, UM05971_1